One subsystem of AGORA2 Fructobacillus durionis DSM 19113, a genome-scale metabolic model of Fructobacillus durionis DSM 19113, version 2.01: 4 reactions and 3 genes.

1. N-acetyl-L,L-diaminopimelate deacetylase, EC 3.5.1.47
   H2O + N6-Acetyl-LL-2,6-diaminoheptanedioate <=> LL-2,6-Diaminoheptanedioate + Acetate  (cytosol)
   Genes: BMZ93_RS01950

2. diaminopimelate epimerase, EC 5.1.1.7
   LL-2,6-Diaminoheptanedioate <=> meso-2,6-Diaminoheptanedioate  (cytosol)
   Genes: BMZ93_RS01930

3. diaminopimelate decarboxylase, EC 4.1.1.20
   meso-2,6-Diaminoheptanedioate + H+ => CO2 + L-lysine  (cytosol)
   Genes: BMZ93_RS01940

4. L-2-Amino-6-oxopimelate conversion to 2,3,4,5-Tetrahydrodipicolinate (spontaneous)
   L-2-Amino-6-oxopimelate => H2O + H+ + 2,3,4,5-Tetrahydrodipicolinate  (cytosol)

Genes: BMZ93_RS01950, BMZ93_RS01940, BMZ93_RS01930

Subsystem: Lysine metabolism